A KEGG organism pathway
Organism: Candidatus Pantoea soli (Prokaryotes > Bacteria > Enterobacteria > Pantoea)
The steps and any description are KEGG's general ones. This genome's genes are matched to them by orthology.

Reactions:
  L-Tyrosine <=> 3-(4-Hydroxyphenyl)pyruvate. L-Tyrosine + 2-Oxoglutarate <=> 3-(4-Hydroxyphenyl)pyruvate + L-Glutamate (R00734, EC 2.6.1.1, 2.6.1.57, 2.6.1.9). Catalysed by aspartate aminotransferase: D8B20_06335; histidinol-phosphate aminotransferase: D8B20_10970; aromatic-amino-acid transaminase: D8B20_01470.
  2,4-Dihydroxyhept-2-enedioate => Succinate semialdehyde. Succinate semialdehyde + Pyruvate <=> 2,4-Dihydroxyhept-2-enedioate (R01647, EC 4.1.2.52). Catalysed by 4-hydroxy-2-oxoheptanedioate aldolase: D8B20_19005.
  Succinate semialdehyde => Succinate. Succinate semialdehyde + NAD+ + H2O <=> Succinate + NADH + H+ (R00713, EC 1.2.1.16). Catalysed by succinate-semialdehyde dehydrogenase / glutarate-semialdehyde dehydrogenase: D8B20_06545, D8B20_15455.
  Succinate semialdehyde => Succinate. Succinate semialdehyde + NADP+ + H2O <=> Succinate + NADPH + H+ (R00714, EC 1.2.1.16, 1.2.1.79). Catalysed by succinate-semialdehyde dehydrogenase / glutarate-semialdehyde dehydrogenase: D8B20_06545, D8B20_15455.
  3,4-Dihydroxyphenylethyleneglycol <=> 3,4-Dihydroxymandelaldehyde. 3,4-Dihydroxyphenylethyleneglycol + NAD+ <=> 3,4-Dihydroxymandelaldehyde + NADH + H+ (R04880, EC 1.1.1.1). Catalysed by S-(hydroxymethyl)glutathione dehydrogenase / alcohol dehydrogenase: D8B20_11345; acetaldehyde dehydrogenase / alcohol dehydrogenase: D8B20_09305; alcohol dehydrogenase, propanol-preferring: adhP (D8B20_04515).

This pathway is Tyrosine metabolism - Candidatus Pantoea soli.
KEGG pathway pdis00350
Class: Metabolism > Amino acid metabolism
